A KEGG organism pathway
Organism: Desulfovibrio sp. G11 (Prokaryotes > Bacteria > Thermodesulfobacteriota > Desulfovibrio)
Derived from the reference map by orthology, which does not show that the pathway is active here.

Reaction sequence 1 (genes listed for only part of it)
1. Pyruvate + Thiamin diphosphate => 2-(alpha-Hydroxyethyl)thiamine diphosphate. Reaction R00014. No gene is listed for this step.
2. 2-(alpha-Hydroxyethyl)thiamine diphosphate + Enzyme N6-(lipoyl)lysine => [Dihydrolipoyllysine-residue acetyltransferase] S-acetyldihydrolipoyllysine + Thiamin diphosphate. Reaction R03270. No gene is listed for this step.
3. [Dihydrolipoyllysine-residue acetyltransferase] S-acetyldihydrolipoyllysine <=> Acetyl-CoA + Enzyme N6-(dihydrolipoyl)lysine. Reaction R02569. No gene is listed for this step.
- Alternative to steps 1-3: Pyruvate => Acetyl-CoA. Pyruvate + CoA + NAD+ <=> Acetyl-CoA + CO2 + NADH + H+ (R00209, EC 1.2.1.104). Catalysed by dihydrolipoyl dehydrogenase: lpdA (CNY67_00845), CNY67_09265, lpdA (CNY67_15330). Alternatively: 2 Reduced ferredoxin + Acetyl-CoA + CO2 + 2 H+ <=> 2 Oxidized ferredoxin + Pyruvate + CoA (R01196, EC 1.2.7.1, 1.2.7.11). Catalysed by 2-oxoglutarate/2-oxoacid ferredoxin oxidoreductase subunit alpha: CNY67_00775; 2-oxoglutarate/2-oxoacid ferredoxin oxidoreductase subunit beta: CNY67_00770; pyruvate-ferredoxin/flavodoxin oxidoreductase: nifJ (CNY67_13490). Alternatively: Pyruvate + CoA + Oxidized flavodoxin <=> Acetyl-CoA + CO2 + Reduced flavodoxin (R10866, EC 1.2.8.1). Catalysed by pyruvate-ferredoxin/flavodoxin oxidoreductase: nifJ.
4. Enzyme N6-(dihydrolipoyl)lysine <=> Enzyme N6-(lipoyl)lysine. Enzyme N6-(dihydrolipoyl)lysine + NAD+ <=> Enzyme N6-(lipoyl)lysine + NADH + H+ (R07618, EC 1.8.1.4). Catalysed by dihydrolipoyl dehydrogenase: lpdA, CNY67_09265.

Reaction sequence 2
1. Acetyl-CoA <=> Acetyl phosphate. Acetyl-CoA + Orthophosphate <=> CoA + Acetyl phosphate (R00230, EC 2.3.1.8). Catalysed by phosphate acetyltransferase: CNY67_13495.
2. Acetyl phosphate <=> Acetate. ATP + Acetate <=> ADP + Acetyl phosphate (R00315, EC 2.7.2.1). Catalysed by acetate kinase: CNY67_13500.

Further reactions
- Pyruvate <=> Phosphoenolpyruvate. ATP + Pyruvate + H2O <=> AMP + Phosphoenolpyruvate + Orthophosphate (R00199, EC 2.7.9.2). Catalysed by pyruvate, water dikinase: CNY67_04680, CNY67_05120, CNY67_05135, CNY67_05215.
- Phosphoenolpyruvate => Pyruvate. ATP + Pyruvate <=> ADP + Phosphoenolpyruvate (R00200, EC 2.7.1.40). Catalysed by pyruvate kinase: pyk (CNY67_06660).
- Acetate <=> Acetyl adenylate. ATP + Acetate <=> Diphosphate + Acetyl adenylate (R00316, EC 6.2.1.1). Catalysed by acetyl-CoA synthetase: acs (CNY67_03710).
- Acetyl adenylate <=> Acetyl-CoA. Acetyl adenylate + CoA <=> AMP + Acetyl-CoA (R00236, EC 6.2.1.1). Catalysed by acetyl-CoA synthetase: acs.
- (S)-Malate <=> Pyruvate. (S)-Malate + NAD+ <=> Pyruvate + CO2 + NADH + H+ (R00214, EC 1.1.1.38). Catalysed by malate dehydrogenase (oxaloacetate-decarboxylating): CNY67_05305.
- Pyruvate => Oxaloacetate. ATP + Pyruvate + HCO3- <=> ADP + Orthophosphate + Oxaloacetate (R00344, EC 6.4.1.1). Catalysed by pyruvate carboxylase: CNY67_05210.
- Acetyl-CoA => Malonyl-CoA. ATP + Acetyl-CoA + HCO3- <=> ADP + Orthophosphate + Malonyl-CoA (R00742, EC 6.4.1.2). Catalysed by acetyl-CoA carboxylase carboxyl transferase subunit alpha: CNY67_12125.
- Acetyl-CoA => alpha-Isopropylmalate. alpha-Isopropylmalate + CoA <=> Acetyl-CoA + 3-Methyl-2-oxobutanoic acid + H2O (R01213, EC 2.3.3.13). Catalysed by 2-isopropylmalate synthase: CNY67_11855.
- (R)-Lactate => Pyruvate. (R)-Lactate + Acceptor <=> Pyruvate + Reduced acceptor (R00297, EC 1.1.99.6). Catalysed by D-lactate dehydrogenase: CNY67_05250.
- Phosphoenolpyruvate => Pyruvate. Nucleoside triphosphate + Pyruvate <=> NDP + Phosphoenolpyruvate (R02320, EC 2.7.1.40). Catalysed by pyruvate kinase: pyk.
- (S)-Malate <=> Fumarate. (S)-Malate <=> Fumarate + H2O (R01082, EC 4.2.1.2). Catalysed by fumarate hydratase subunit alpha: CNY67_05335; fumarate hydratase subunit beta: CNY67_05330.
- Fumarate => Succinate. Quinone + Succinate <=> Hydroquinone + Fumarate (R02164, EC 1.3.5.1). Catalysed by succinate dehydrogenase flavoprotein subunit: CNY67_05320; succinate dehydrogenase iron-sulfur subunit: frdB (CNY67_05315); succinate dehydrogenase subunit C: CNY67_05325.
- (S)-Lactate <=> (R)-Lactate (R01450, EC 5.1.2.1). Catalysed by lactate racemase: CNY67_15465.
- Acetaldehyde <=> Acetyl-CoA. Acetaldehyde + CoA + NAD+ <=> Acetyl-CoA + NADH + H+ (R00228, EC 1.2.1.10). Catalysed by acetaldehyde dehydrogenase (acetylating): CNY67_08920.
- Acetaldehyde <=> Acetate. Acetaldehyde + NAD+ + H2O <=> Acetate + NADH + H+ (R00710, EC 1.2.1.3). Catalysed by aldehyde dehydrogenase (NAD+): CNY67_02230.
- Ethanol <=> Acetaldehyde. Ethanol + NAD+ <=> Acetaldehyde + NADH + H+ (R00754, EC 1.1.1.1). Catalysed by alcohol dehydrogenase: CNY67_02445.
- (R)-S-Lactoylglutathione => (R)-Lactate. (R)-S-Lactoylglutathione + H2O <=> Glutathione + (R)-Lactate (R01736, EC 3.1.2.6). Catalysed by hydroxyacylglutathione hydrolase: CNY67_03805.

The pathway described above: Pyruvate metabolism - Desulfovibrio sp. G11
KEGG pathway def00620
Class: Metabolism > Carbohydrate metabolism

Modules complete in this genome
- Phosphate acetyltransferase-acetate kinase pathway, acetyl-CoA => acetate (M00579)
- Pyruvate oxidation, pyruvate => acetyl-CoA (M00307)
